Pyrimidine degradation in Vibrio parahaemolyticus RIMD 2210633 RIMD 2210633 sub RIMD 2210633

Genome GCF_000196095.1 (Gammaproteobacteria); 5 of 7 orthologous groups present.

- PncA, Ureidoacrylate amidohydrolase (COG1335; EC 3.5.1.110): VP_RS09655 (WP_005457944.1, 180 aa), VP_RS09690 (WP_005481682.1, 174 aa), VP_RS16750 (WP_005479858.1, 217 aa)
  (1) (Z)-3-ureidoacrylate + H2O + H(+) = (Z)-3-aminoacrylate + NH4(+) + CO2. (2) (Z)-2-methylureidoacrylate + H2O + H(+) = (Z)-2-methylaminoacrylate + NH4(+) + CO2
- RidA, Enamine deaminase RidA (COG0251; EC 3.5.99.10): VP_RS08630 (WP_005462158.1, 123 aa), VP_RS10560 (WP_005479566.1, 126 aa), VP_RS13030 (WP_005455108.1, 129 aa)
  (1) 2-iminobutanoate + H2O = 2-oxobutanoate + NH4(+). (2) 2-iminopropanoate + H2O = pyruvate + NH4(+)
- NfnB, Malonic semialdehyde reductase (COG0778; EC 1.1.1.298): VP_RS10445 (WP_005479533.1, 182 aa), VP_RS20480 (WP_005499154.1, 218 aa), VP_RS22770 (WP_005480118.1, 217 aa), VP_RS22820 (WP_005458388.1, 240 aa)
  3-hydroxypropanoate + NADP(+) = 3-oxopropanoate + NADPH + H(+)
- YdfG, 3-hydroxy acid dehydrogenase (COG4221; 1.1.1.298;EC 1.1.1.381): VP_RS21275 (WP_005477212.1, 239 aa)
  3-hydroxypropanoate + NADP(+) = 3-oxopropanoate + NADPH + H(+); L-allo-threonine + NADP(+) = aminoacetone + CO2 + NADPH
- UraA, Xanthine/uracil permease (COG2233): VP_RS00770 (WP_005459007.1, 463 aa), VP_RS11080 (WP_005457676.1, 417 aa)
Not found in this genome: SsuD (COG2141), RutF (COG1853)
